MapMan bin: Phytohormone action > signalling peptides > CRP (cysteine-rich-peptide) category > STIG1-peptide activity > STIG1/GRI-precursor polypeptide
Species: Aegilops tauschii
Database: MapMan bin assignment (PLAZA 5.0)
Identifier: 11.10.2.2.1
Parent bin: Phytohormone action > signalling peptides > CRP (cysteine-rich-peptide) category > STIG1-peptide activity

Genes assigned to this bin (5):
AET1Gv20764800, AET3Gv20389100, AET6Gv20703700, AET6Gv20868000, AET6Gv20868600
